Acetyl-CoA biosynthesis in Effusibacillus lacus

Class: Metabolic intermediate biosynthesis. Proteins placed by automatic annotation (unreviewed entries).

Sub-pathway: acetyl-CoA from acetate
Step 1 of 2: acetate kinase (EC 2.7.2.1). Genes: ackA (EFBL_0096, A0A292YF66)
  acetate + ATP = acetyl phosphate + ADP [RHEA:11352]
